One subsystem of Gemmobacter-aquarius (paromita98/RECONSTRUCTION-OF-GENOME-SCALE-METABOLIC-MODEL), a genome-scale metabolic model of Paragemmobacter aquarius: 4 reactions and 2 genes.

reaction | equation | compartment | EC | gene rule | PMID
ATP:L-xylulose 1-phosphotransferase | ATP + L-Lyxulose -> H+ + ADP + L-Xylulose 1-phosphate | cytosol | 2.7.1.5 | NZ_CP028918_1_1420883_1419600 | -
L-xylulose 1-phosphate glycolaldehyde-lyase (glycerone-phosphate-forming) | L-Xylulose 1-phosphate <-> Glycerone-phosphate + Glycolaldehyde | cytosol | 4.1.2.19 | NZ_CP028918_1_1426761_1428860 | -
L-Rhamnulose-1-phosphate lactaldehyde-lyase | L-Rhamnulose 1-phosphate <-> Glycerone-phosphate + L-Lactaldehyde | cytosol | 4.1.2.19 | NZ_CP028918_1_1426761_1428860 | -
ATP:L-rhamnulose 1-phosphotransferase | ATP + L-Rhamnulose -> H+ + ADP + L-Rhamnulose 1-phosphate | cytosol | 2.7.1.5 | NZ_CP028918_1_1420883_1419600 | -

Genes: NZ_CP028918_1_1426761_1428860, NZ_CP028918_1_1420883_1419600

Subsystem: L-rhamnose degradation I